Organism: Arabidopsis thaliana
Source: MapMan bin assignment (MapMan store resource 532)

Genes assigned to this bin (1):
- AT3G10530 (Transducin/WD40 repeat-like superfamily protein)

MapMan bin: Protein biosynthesis > ribosome biogenesis > small ribosomal subunit (SSU) > SSU processome > pre-40S ribosomal subunit nuclear assembly > assembly factor (UTP7)
Identifier: 17.1.3.2.1.10
Parent bin: Protein biosynthesis > ribosome biogenesis > small ribosomal subunit (SSU) > SSU processome > pre-40S ribosomal subunit nuclear assembly
